MapMan bin: Protein homeostasis > ubiquitin-proteasome system > ubiquitin-fold protein deconjugation > ubiquitin deconjugation > UBP deubiquitinase activities > deubiquitinase (UBP3-4)
Species: Aquilegia oxysepala
Database: MapMan bin assignment (PLAZA 5.0)
Identifier: 19.2.3.1.1.2
Parent bin: Protein homeostasis > ubiquitin-proteasome system > ubiquitin-fold protein deconjugation > ubiquitin deconjugation > UBP deubiquitinase activities

Genes assigned to this bin (1):
- Aqoxy6G00781
